MapMan bin: Multi-process regulation > Programmed Cell Death (PCD) system > PCD regulatory factor (PDCD5)
Species: Panicum hallii
Database: MapMan bin assignment (PLAZA 5.0)
Identifier: 27.2.8
Parent bin: Multi-process regulation > Programmed Cell Death (PCD) system

Genes assigned to this bin (1):
- Pahal.3G194300
